Organism: Capronia epimyces CBS 606.96. Proteins placed by automatic annotation (unreviewed entries).

Other members. Genes: A1O3_06877 (W9XTC9)

Pathway: ergosterol biosynthesis (steroid metabolism) in Capronia epimyces CBS 606.96.
